Trehalose biosynthesis in Acetobacter vaccinii

Class: Glycan biosynthesis. Proteins placed by automatic annotation (unreviewed entries).

Member: trehalose-phosphatase (EC 3.1.3.12). Genes: otsB (FLP30_07190, A0A5C1YQN7)
  alpha,alpha-trehalose 6-phosphate + H2O = alpha,alpha-trehalose + phosphate [RHEA:23420]
